# Cell cycle organisation > mitosis and meiosis > meiotic recombination > meiotic double strand break processing > MRE11-RAD50-NBS1 (MRN) complex

Organism: Musa acuminata
Source: MapMan bin assignment (PLAZA 5.0)

Cell cycle organisation > mitosis and meiosis > meiotic recombination > meiotic double strand break processing > MRE11-RAD50-NBS1 (MRN) complex > component MRE11 (1):
Ma08_g01040

Cell cycle organisation > mitosis and meiosis > meiotic recombination > meiotic double strand break processing > MRE11-RAD50-NBS1 (MRN) complex > component RAD50 (1):
Ma09_g07000

Cell cycle organisation > mitosis and meiosis > meiotic recombination > meiotic double strand break processing > MRE11-RAD50-NBS1 (MRN) complex > component NBS1 (1):
Ma05_g21740

Identifier: 13.3.5.3.1
Parent bin: Cell cycle organisation > mitosis and meiosis > meiotic recombination > meiotic double strand break processing
Child terms with annotated genes: Cell cycle organisation > mitosis and meiosis > meiotic recombination > meiotic double strand break processing > MRE11-RAD50-NBS1 (MRN) complex > component MRE11 (1); Cell cycle organisation > mitosis and meiosis > meiotic recombination > meiotic double strand break processing > MRE11-RAD50-NBS1 (MRN) complex > component RAD50 (1); Cell cycle organisation > mitosis and meiosis > meiotic recombination > meiotic double strand break processing > MRE11-RAD50-NBS1 (MRN) complex > component NBS1 (1)
